phaeogem Chordaria linearis: Bifidobacterium shunt
Organism: Chordaria linearis
12 reactions and 59 genes.

- D-sedoheptulose 7-phosphate + D-glyceraldehyde 3-phosphate ⇌ D-ribose 5-phosphate + D-xylulose 5-phosphate in the cytosol. Sedoheptulose-7-phosphate:D-glyceraldehyde-3-phosphate, encoded by (C_linearis_contig78_15361_1) or (C_linearis_contig27_6711_1) or (C_linearis_contig115_1645_1) or (C_linearis_contig78_15369_1) or (C_linearis_contig110_1464_1).
- D-ribose 5-phosphate ⇌ D-ribulose 5-phosphate in the cytosol. D-Ribose-5-phosphate ketol-isomerase, encoded by (C_linearis_contig21_5386_1) or (C_linearis_contig3_7508_1) or (C_linearis_contig37_9355_1).
- D-ribulose 5-phosphate ⇌ D-xylulose 5-phosphate in the cytosol. D-Ribulose-5-phosphate 3-epimerase, encoded by (C_linearis_contig1_3_1) or (C_linearis_contig3_7683_1) or (C_linearis_contig28_7254_1).
- 2-phospho-D-glycerate ⇌ phosphoenolpyruvate + H2O in the cytosol. 2-Phospho-D-glycerate hydro-lyase, encoded by (C_linearis_contig8_15537_1) or (C_linearis_contig4_9927_1) or (C_linearis_contig3_7690_1).
- H+ + phosphoenolpyruvate + ADP → pyruvate + ATP in the cytosol. ATP:pyruvate O2-phosphotransferase, encoded by (C_linearis_contig4_9926_1) or (C_linearis_contig80_15888_1) or (C_linearis_contig28_7069_1) or (C_linearis_contig15_3370_1) or (C_linearis_contig28_7070_1).
- 2-phospho-D-glycerate ⇌ 3-phospho-D-glycerate in the cytosol. 2-Phospho-D-glycerate 2,3-phosphomutase, encoded by (C_linearis_contig54_12382_1) or (C_linearis_contig63_13582_1) or (C_linearis_contig20_5088_1) or (C_linearis_contig16_3623_1) or (C_linearis_contig24_6142_1) or (C_linearis_contig26_6646_1) or (C_linearis_contig1_301_1) or (C_linearis_contig114_1610_1) or (C_linearis_contig10_484_1) or (C_linearis_contig54_12383_1) or (C_linearis_contig107_1011_1) or (C_linearis_contig13_2477_1).
- 3-phospho-D-glycerate + ATP ⇌ 3-phospho-D-glyceroyl phosphate + ADP in the cytosol. ATP:3-phospho-D-glycerate 1-phosphotransferase, encoded by (C_linearis_contig9_16535_1) or (C_linearis_contig22_5732_1) or (C_linearis_contig13_2325_1) or (C_linearis_contig42_10473_1) or (C_linearis_contig13_2517_1) or (C_linearis_contig21_5452_1) or (C_linearis_contig11_1207_1) or (C_linearis_contig38_9527_1) or (C_linearis_contig13_2517_1 and C_linearis_contig22_5732_1) or (C_linearis_contig3_7616_1 and C_linearis_contig21_5452_1) or (C_linearis_contig3_7616_1).
- D-glyceraldehyde 3-phosphate + phosphate + NAD+ ⇌ H+ + 3-phospho-D-glyceroyl phosphate + NADH in the cytosol. D-Glyceraldehyde-3-phosphate:NAD+ oxidoreductase(phosphorylating), encoded by (C_linearis_contig2_4982_1) or (C_linearis_contig21_5318_1) or (C_linearis_contig117_1703_1) or (C_linearis_contig15_3184_1) or (C_linearis_contig67_14014_1) or (C_linearis_contig90_16784_1) or (C_linearis_contig15_3185_1).
- ATP + acetate ⇌ ADP + acetyl phosphate in the cytosol. ATP:acetate phosphotransferase, encoded by C_linearis_contig25_6368_1.
- D-glucopyranose + ATP → D-glucopyranose 6-phosphate + ADP + H+ in the cytosol. ATP:D-glucose 6-phosphotransferase, encoded by (C_linearis_contig17_3998_1) or (C_linearis_contig29_7439_1) or (C_linearis_contig3_7792_1) or (C_linearis_contig31_8333_1) or (C_linearis_contig3_7638_1).
- α-D-glucose 6-phosphate ⇌ β-D-fructofuranose 6-phosphate in the cytosol. beta-D-Glucose 6-phosphate ketol-isomerase, encoded by (C_linearis_contig2_4957_1) or (C_linearis_contig20_5061_1) or (C_linearis_contig38_9451_1) or (C_linearis_contig62_13529_1).
- D-sedoheptulose 7-phosphate + D-glyceraldehyde 3-phosphate ⇌ β-D-fructofuranose 6-phosphate + D-erythrose 4-phosphate in the cytosol. Sedoheptulose-7-phosphate:D-glyceraldehyde-3-phosphate, encoded by (C_linearis_contig37_9256_1) or (C_linearis_contig27_6834_1).